GDP-L-fucose biosynthesis via de novo pathway in Alistipes dispar

Class: Nucleotide-sugar biosynthesis. Proteins placed by automatic annotation (unreviewed entries).

Sub-pathway: GDP-L-fucose from GDP-alpha-D-mannose
Step 2 of 2: GDP-L-fucose synthase (EC 1.1.1.271). Genes: fcl (A5CPEGH6_13600, A0A4Y1X123)
  GDP-beta-L-fucose + NADP(+) = GDP-4-dehydro-alpha-D-rhamnose + NADPH + H(+) [RHEA:18885]
